Organism: Paracoccus liaowanqingii. Proteins placed by automatic annotation (unreviewed entries).

Sub-pathway: 2-hydroxy-3-oxosuccinate from L-tartrate
Step 1 of 1: tartrate dehydrogenase (EC 1.1.1.93); tartrate decarboxylase (EC 4.1.1.73); D-malate dehydrogenase (decarboxylating) (EC 1.1.1.83). Genes: E4L95_11015 (A0A4Z1C9A4)
  tartrate + NAD(+) = 2-hydroxy-3-oxosuccinate + NADH + H(+) [RHEA:18853]
  (2R,3S)-tartrate + NAD(+) = 2-hydroxy-3-oxosuccinate + NADH + H(+) [RHEA:16457]
  (2R,3R)-tartrate + NAD(+) = 2-hydroxy-3-oxosuccinate + NADH + H(+) [RHEA:15209]
  (2R,3R)-tartrate + H(+) = (R)-glycerate + CO2 [RHEA:13317]
  (R)-malate + NAD(+) = pyruvate + CO2 + NADH [RHEA:18365]

Pathway: tartrate degradation (carbohydrate acid metabolism) in Paracoccus liaowanqingii.
